Organism: Leptospira dzoumogneensis. Proteins placed by automatic annotation (unreviewed entries).

Other members. Genes: EHR06_12375 (A0A4Z1AII7)

Pathway: GMP biosynthesis (purine metabolism) in Leptospira dzoumogneensis.
